Organism: Litoreibacter ascidiaceicola. Proteins placed by automatic annotation (unreviewed entries).

Other members. Genes: SAMN05444273_103412 (A0A1M4Y4H8)

Pathway: acetoin degradation (ketone degradation) in Litoreibacter ascidiaceicola.
